Pathway: Viral life cycle - HIV-1 - Arvicola amphibius (Eurasian water vole)
KEGG pathway aamp03250
Organism: Arvicola amphibius (Eurasian water vole) (Eukaryotes > Animals > Mammals > Rodents)
Genes are placed on KEGG's reference pathway by orthology. The organism may not use every step.
Class: Genetic Information Processing > Information processing in viruses

## Interactions and regulation (reference wiring, genes placed by orthology)
* Hgs binds Tsg101.
* Ppia group (Ppia, 119800897 [PPIA], 119804348 [PPIA], 119802092 [PPIA], 119802145 [PPIA], 119823116 [PPIA], 119802806 [PPIA], 119823286 [PPIA], 119816931 [PPIA], 119804771 [PPIA], 119804874 [PPIA], 119805071 [PPIA], 119812547 [PPIA], 119826418 [PPIA], 119827164 [PPIA], 119800165 [PPIA]) binds Tnpo3.
* Tnpo3 binds Cpsf7/Cpsf6.
* Cpsf7/Cpsf6 binds Tnpo3.
* Tnpo3 binds Ppia group.
* Ran/119819391 [RAN]/119826773 [RAN] binds Xpo1.
* Aff4 binds Cdk9, Ccnt2/Ccnt1, Ell2 group (Ell2, Ell, Ell3, 119804497 [ELL]) and Mllt3/Mllt1.
* Cdk9 phosphorylates Nelfa group (Nelfa, Nelfb, Nelfcd, Nelfe) and Supt4h1/Supt5h.

## Genes
* 119809618: C-C chemokine receptor type 5 [K04180]
* Cxcr4 (119827638): C-X-C chemokine receptor type 4 [K04189]
* Cd4 (119807903): T-cell surface glycoprotein CD4 [K06454]
* Map1a (119815588): microtubule-associated protein 1A [K10429]
* Map1b (119809760): microtubule-associated protein 1B [K10429]
* Map1s (119811983): microtubule-associated protein 1S [K10429]
* Bicd1 (119808410): protein bicaudal D homolog 1 isoform X1 [K18739]
* Bicd2 (119817491): protein bicaudal D homolog 2 isoform X1 [K18739]
* 119821348: tripartite motif-containing protein 30A-like [K10648; EC 2.3.2.27]
* 119821581: tripartite motif-containing protein 30A-like isoform X1 [K10648; EC 2.3.2.27]
* 119810418: tripartite motif-containing protein 30A-like isoform X1 [K10648; EC 2.3.2.27]
* 119825440: tripartite motif-containing protein 30A-like [K10648; EC 2.3.2.27]
* 119819822: tripartite motif-containing protein 30A-like isoform X1 [K10648; EC 2.3.2.27]
* 119824003: DNA dC->dU-editing enzyme APOBEC-3-like [K18750; EC 3.5.4.-]
* Samhd1 (119814414): deoxynucleoside triphosphate triphosphohydrolase SAMHD1 [K22544; EC 3.1.5.-]
* Psip1 (119816144): PC4 and SFRS1-interacting protein isoform X1 [K25057]
* Pin1 (119809923): peptidyl-prolyl cis-trans isomerase NIMA-interacting 1 [K09578; EC 5.2.1.8]
* Smarcb1 (119823183): SWI/SNF-related matrix-associated actin-dependent regulator of chromatin subfamily B member 1 isoform X1 [K11648]
* Ppia (119814577): peptidyl-prolyl cis-trans isomerase A [K03767; EC 5.2.1.8]
* 119800897: peptidyl-prolyl cis-trans isomerase A-like [K03767; EC 5.2.1.8]
* 119804348: peptidyl-prolyl cis-trans isomerase A-like [K03767; EC 5.2.1.8]
* 119802092: peptidyl-prolyl cis-trans isomerase A-like [K03767; EC 5.2.1.8]
* 119802145: peptidyl-prolyl cis-trans isomerase A-like [K03767; EC 5.2.1.8]
* 119823116: peptidyl-prolyl cis-trans isomerase A-like [K03767; EC 5.2.1.8]
* 119802806: peptidyl-prolyl cis-trans isomerase A-like [K03767; EC 5.2.1.8]
* 119823286: peptidyl-prolyl cis-trans isomerase A-like [K03767; EC 5.2.1.8]
* 119816931: peptidyl-prolyl cis-trans isomerase A-like [K03767; EC 5.2.1.8]
* 119804771: peptidyl-prolyl cis-trans isomerase A-like [K03767; EC 5.2.1.8]
* 119804874: peptidyl-prolyl cis-trans isomerase A-like [K03767; EC 5.2.1.8]
* 119805071: peptidyl-prolyl cis-trans isomerase A-like [K03767; EC 5.2.1.8]
* 119812547: peptidyl-prolyl cis-trans isomerase A-like [K03767; EC 5.2.1.8]
* 119826418: peptidyl-prolyl cis-trans isomerase A [K03767; EC 5.2.1.8]
* 119827164: peptidyl-prolyl cis-trans isomerase A-like [K03767; EC 5.2.1.8]
* 119800165: peptidyl-prolyl cis-trans isomerase A [K03767; EC 5.2.1.8]
* Cpsf7 (119808421): cleavage and polyadenylation specificity factor subunit 7 isoform X1 [K14398]
* Cpsf6 (119803659): LOW QUALITY PROTEIN: cleavage and polyadenylation specificity factor subunit 6 [K14398]
* Tnpo3 (119806349): transportin-3 isoform X1 [K15436]
* Mx1 (119824623): interferon-induced GTP-binding protein Mx1 [K14754]
* 119825258: interferon-induced GTP-binding protein Mx1-like isoform X1 [K14754]
* Ranbp2 (119822270): E3 SUMO-protein ligase RanBP2 [K12172; EC 2.3.2.-]
* Nup153 (119816924): LOW QUALITY PROTEIN: nuclear pore complex protein Nup153 [K14296]
* Ep300 (119822927): histone acetyltransferase p300 [K04498; EC 2.3.1.48]
* Crebbp (119811558): LOW QUALITY PROTEIN: CREB-binding protein [K04498; EC 2.3.1.48]
* Kat2b (119822373): LOW QUALITY PROTEIN: histone acetyltransferase KAT2B [K06062; EC 2.3.1.48]
* Kat2a (119812579): histone acetyltransferase KAT2A isoform X1 [K06062; EC 2.3.1.48]
* Cdk9 (119818868): cyclin-dependent kinase 9 [K02211; EC 2.7.11.22, 2.7.11.23]
* Ccnt2 (119828142): cyclin-T2 isoform X1 [K15188]
* Ccnt1 (119823522): cyclin-T1 [K15188]
* Aff4 (119812121): AF4/FMR2 family member 4 [K15185]
* Ell2 (119809560): RNA polymerase II elongation factor ELL2 [K15183]
* 119804497: RNA polymerase II elongation factor ELL2-like [K15183]
* Ell (119812656): RNA polymerase II elongation factor ELL isoform X1 [K15183]
* Ell3 (119814119): RNA polymerase II elongation factor ELL3 isoform X1 [K15183]
* Mllt3 (119816801): protein AF-9 [K15187]
* Mllt1 (119823415): protein ENL isoform X1 [K15187]
* Nelfa (119827334): negative elongation factor A [K15179]
* Nelfb (119819721): negative elongation factor B [K15180]
* Nelfcd (119814225): negative elongation factor C/D isoform X1 [K15181]
* Nelfe (119822486): negative elongation factor E [K15182]
* Supt4h1 (119811306): transcription elongation factor SPT4 [K15171]
* Supt5h (119820477): LOW QUALITY PROTEIN: transcription elongation factor SPT5 [K15172]
* Xpo1 (119814368): exportin-1 isoform X1 [K14290]
* Ran (119824746): GTP-binding nuclear protein Ran [K07936]
* 119819391: LOW QUALITY PROTEIN: GTP-binding nuclear protein Ran-like [K07936]
* 119826773: GTP-binding nuclear protein Ran-like [K07936]
* Furin (119802618): furin [K01349; EC 3.4.21.75]
* Serinc3 (119815558): serine incorporator 3 [K25661]
* Serinc5 (119810136): serine incorporator 5 [K25655]
* Bst2 (119812529): bone marrow stromal antigen 2 [K06731]
* Hgs (119813698): hepatocyte growth factor-regulated tyrosine kinase substrate isoform X1 [K12182]
* Tsg101 (119802842): tumor susceptibility gene 101 protein [K12183]
* Chmp6 (119812536): charged multivesicular body protein 6 [K12195]
* Chmp4b (119814567): charged multivesicular body protein 4b [K12194]
* Pdcd6ip (119809114): programmed cell death 6-interacting protein [K12200]
* Vps4b (119827608): vacuolar protein sorting-associated protein 4B isoform X1 [K12196]
* Vps4a (119801774): vacuolar protein sorting-associated protein 4A [K12196]

## Related pathways
* Nucleocytoplasmic transport; Endocytosis
